Organism: Coccomyxa subellipsoidea C-169
Source: CsubellipsoideaCyc 1.0 (computationally predicted pathway/genome database)

Reaction steps:
1. all-trans-lycopene => δ-carotene (EC 5.5.1.18)
   enzyme: trans-lycopene ε-cyclase, encoded by 41900; evidence: computational

Genes (1): 41900

Pathway name: δ-carotene biosynthesis

Identifier: PWY-5946
Pathway class: Carotenoid Biosynthesis; Tetraterpenoid Biosynthesis
Linked pathways: all-trans-lycopene -> trans-lycopene biosynthesis II (plants)
Evidence: computational

Summary:
Supporting evidence for this pathway in Coccomyxa subellipsoidea C-169: This pathway is on the list of Common Viridiplantae Pathways, which includes pathways that are thought to be present in all or most Viridiplantae species including algae. 

Summary from MetaCyc:

General Background

Carotenoids with cyclic ends are integral constituents of plants, algae and cyanobacteria photosynthetic reaction centers. Animals, including humans, cannot synthesize carotenoids, although they are an essential source of retinoids and vitamin A. These isoprenoids pigments are lipid-soluble and are involved in a variety of functions including: protection against photooxidative stress through energy-dissipation of excess light absorbed by the antenna pigments; light-harvest for photosynthesis; the prominent lutein, as well as zeaxanthin, are involved in the reduction of cataract and macular degeneration; others are exploited as coloring agents in flowers and fruits to attract pollinators (and in industry as food colorant) and agents of seed dispersal; finally they are precursors for the plant growth hormone abscisic acid and vitamin A (for a succinct review of the applications of carotenoids, see [PMID 15012246]).

Carotenoids are C40 isoprenoids which consist of eight isoprene units and can be divided in two major groups: carotene and xanthophylls. Carotenes are linear or cyclized hydrocarbons such as lycopene, α-carotene and β-carotene. Xanthophylls are oxygenated derivatives (epoxy, keto or hydroxyl groups) of carotenes; for example: lutein, zeaxanthin. The carotenoid composition varies from species to species; the concentration and composition of xanthophylls are affected by light intensity and the accumulation of specific carotenoids in fruit and flower chromoplasts is a highly, developmentally regulated process [PMID 12232210, 8485401]. Important carotenoids variations are observed during fruit ripening (for review, see [PMID 10205893]). Higher plant chloroplasts typically accumulate lutein, β-carotene, violaxanthin and neoxanthin in the thylakoid membrane-bound photosystems [PMID 1885603]. β-Carotene is generally found in the reaction center where it plays a critical photoprotective role by quenching triplet chlorophyll and singlet oxygen, and can undergo rapid degradation during photooxidation. Adjacent to the reaction centers, in the core complex proteins, β-carotene and lutein can be found [PMID 1885603, 8444169]. Finally, the surrounding antenna complexes contain xanthophylls (lutein, violaxanthin and neoxanthin) [PMID 1885603, 8444169]. In the chromoplasts of ripening fruits and flower petals, and in the chloroplasts of senescing leaves, the carotenoids are found in membranes or in oil bodies or other structures within the stroma.

About This Pathway

An important branch-point in the biosynthesis of carotenoids lies in the cyclization of the linear, pink all-trans-lycopene into carotenes with all-β-, all-ε- or mixed β and ε rings. The cyclization reactions are catalyzed by lycopene β- or ε-cyclases. These cyclases all share a conserved amino acid sequence signature and bind dinucleotides such as FAD and NADP [PMID 8837512], but otherwise share little resemblance.

A single cyclization reaction by lycopene ε-cyclase results in the formation of δ-carotene. A second cyclization is performed by lycopene β-cyclase, generating α-carotene. A second cyclization by lycopene ε-cyclase is unlikely, as the ε-cyclase does not seem to be able to add a second ε ring to the monocyclic δ-carotene [PMID 8837512].

It has been postulated that the regulation of ε-cyclase, possibly through control of gene expression, determines xanthophylls composition in leaves and other plant tissues, since its products (δ-carotene) is destined to the α-carotene branch [PMID 10205893].
